A KEGG organism pathway
Organism: Massilia antarctica (Prokaryotes > Bacteria > Betaproteobacteria > Massilia)
Projected from a reference pathway through KEGG orthologs, so not all of it need apply to this organism.

[Reactions]
  3-Hydroxy-3-(4-methylpent-3-en-1-yl)glutaryl-CoA => 7-Methyl-3-oxo-6-octenoyl-CoA. 3-Hydroxy-3-(4-methylpent-3-en-1-yl)glutaryl-CoA <=> 7-Methyl-3-oxo-6-octenoyl-CoA + Acetate (R08090, EC 4.1.3.4). Catalysed by hydroxymethylglutaryl-CoA lyase: IV454_07355.
  7-Methyl-3-oxo-6-octenoyl-CoA => 5-Methylhex-4-enoyl-CoA. 7-Methyl-3-oxo-6-octenoyl-CoA + CoA <=> 5-Methylhex-4-enoyl-CoA + Acetyl-CoA (R08091, EC 2.3.1.16). Catalysed by acetyl-CoA acyltransferase: IV454_11265, IV454_24345.
  5-Methyl-3-oxo-4-hexenoyl-CoA => 3-Methylcrotonyl-CoA. 5-Methyl-3-oxo-4-hexenoyl-CoA + CoA <=> 3-Methylcrotonyl-CoA + Acetyl-CoA (R08095, EC 2.3.1.16). Catalysed by acetyl-CoA acyltransferase: IV454_11265, IV454_24345.

This pathway is Pinene, camphor and geraniol degradation - Massilia antarctica.
KEGG pathway manc00907
Class: Metabolism > Metabolism of terpenoids and polyketides
